Acetyl-CoA biosynthesis in Crenothrix polyspora

Class: Metabolic intermediate biosynthesis. Proteins placed by automatic annotation (unreviewed entries).

Sub-pathway: acetyl-CoA from acetate
Step 1 of 2: acetate kinase (EC 2.7.2.1). Genes: ackA (CRENPOLYSF2_3890001, A0A1R4HE17), ackA (CRENPOLYSF1_630011, A0A1R4HFR3)
  acetate + ATP = acetyl phosphate + ADP [RHEA:11352]
